IMP biosynthesis via de novo pathway in Chryseobacterium hagamense

Class: Purine metabolism. Proteins placed by automatic annotation (unreviewed entries).

Sub-pathway: IMP from 5-formamido-1-(5-phospho-D-ribosyl)imidazole-4-carboxamide
Step 1 of 1: IMP cyclohydrolase (EC 3.5.4.10); phosphoribosylaminoimidazolecarboxamide formyltransferase (EC 2.1.2.3). Genes: purH (CHA01nite_24480, A0A511YND5)
  IMP + H2O = 5-formamido-1-(5-phospho-D-ribosyl)imidazole-4-carboxamide [RHEA:18445]
  (6R)-10-formyltetrahydrofolate + 5-amino-1-(5-phospho-beta-D-ribosyl)imidazole-4-carboxamide = 5-formamido-1-(5-phospho-D-ribosyl)imidazole-4-carboxamide + (6S)-5,6,7,8-tetrahydrofolate [RHEA:22192]

Sub-pathway: N(1)-(5-phospho-D-ribosyl)glycinamide from 5-phospho-alpha-D-ribose 1-diphosphate
Step 1 of 2: amidophosphoribosyltransferase (EC 2.4.2.14). Genes: purF (CHA01nite_02640, A0A511YH47)
  5-phospho-beta-D-ribosylamine + L-glutamate + diphosphate = 5-phospho-alpha-D-ribose 1-diphosphate + L-glutamine + H2O [RHEA:14905]
Step 2 of 2: phosphoribosylamine--glycine ligase (EC 6.3.4.13). Genes: purD (CHA01nite_24470, A0A511YND2)
  5-phospho-beta-D-ribosylamine + glycine + ATP = N(1)-(5-phospho-beta-D-ribosyl)glycinamide + ADP + phosphate + H(+) [RHEA:17453]

Sub-pathway: N(2)-formyl-N(1)-(5-phospho-D-ribosyl)glycinamide from N(1)-(5-phospho-D-ribosyl)glycinamide (10-formyl THF route)
Step 1 of 1: phosphoribosylglycinamide formyltransferase 1 (EC 2.1.2.2). Genes: purN (CHA01nite_24490, A0A511YND1)
  N(1)-(5-phospho-beta-D-ribosyl)glycinamide + (6R)-10-formyltetrahydrofolate = N(2)-formyl-N(1)-(5-phospho-beta-D-ribosyl)glycinamide + (6S)-5,6,7,8-tetrahydrofolate + H(+) [RHEA:15053]

Sub-pathway: 5-amino-1-(5-phospho-D-ribosyl)imidazole from N(2)-formyl-N(1)-(5-phospho-D-ribosyl)glycinamide
Step 2 of 2: phosphoribosylformylglycinamidine cyclo-ligase (EC 6.3.3.1). Genes: purM (CHA01nite_24500, A0A511YNF1)
  2-formamido-N(1)-(5-O-phospho-beta-D-ribosyl)acetamidine + ATP = 5-amino-1-(5-phospho-beta-D-ribosyl)imidazole + ADP + phosphate + H(+) [RHEA:23032]

Sub-pathway: 5-amino-1-(5-phospho-D-ribosyl)imidazole-4-carboxylate from 5-amino-1-(5-phospho-D-ribosyl)imidazole (N5-CAIR route)
Step 1 of 2: 5-(carboxyamino)imidazole ribonucleotide synthase (EC 6.3.4.18). Genes: purK (CHA01nite_21850, A0A511YMP0)
  5-amino-1-(5-phospho-beta-D-ribosyl)imidazole + hydrogencarbonate + ATP = 5-carboxyamino-1-(5-phospho-D-ribosyl)imidazole + ADP + phosphate + 2 H(+) [RHEA:19317]
Step 2 of 2: 5-(carboxyamino)imidazole ribonucleotide mutase (EC 5.4.99.18). Genes: purE (CHA01nite_21800, A0A511YMP7)
  5-carboxyamino-1-(5-phospho-D-ribosyl)imidazole + H(+) = 5-amino-1-(5-phospho-D-ribosyl)imidazole-4-carboxylate [RHEA:13193]

Sub-pathway: 5-amino-1-(5-phospho-D-ribosyl)imidazole-4-carboxamide from 5-amino-1-(5-phospho-D-ribosyl)imidazole-4-carboxylate
Step 1 of 2: phosphoribosylaminoimidazolesuccinocarboxamide synthase (EC 6.3.2.6). Genes: purC (CHA01nite_02630, A0A511YH78)
  5-amino-1-(5-phospho-D-ribosyl)imidazole-4-carboxylate + L-aspartate + ATP = (2S)-2-[5-amino-1-(5-phospho-beta-D-ribosyl)imidazole-4-carboxamido]succinate + ADP + phosphate + 2 H(+) [RHEA:22628]
Step 2 of 2: adenylosuccinate lyase (EC 4.3.2.2). Genes: CHA01nite_09760 (A0A511YJC2)
  N(6)-(1,2-dicarboxyethyl)-AMP = fumarate + AMP [RHEA:16853]
  (2S)-2-[5-amino-1-(5-phospho-beta-D-ribosyl)imidazole-4-carboxamido]succinate = 5-amino-1-(5-phospho-beta-D-ribosyl)imidazole-4-carboxamide + fumarate [RHEA:23920]
